MapMan bin: Lipid metabolism > lipid degradation > phospholipase activities > phospholipase D activities > phospholipase D (PLD-delta)
Species: Brassica oleracea
Database: MapMan bin assignment (PLAZA 5.0)
Identifier: 5.7.2.4.3
Parent bin: Lipid metabolism > lipid degradation > phospholipase activities > phospholipase D activities

Genes assigned to this bin (1):
- BolC3t20348H
